Fatty acid degradation - Staphylococcus kloosii
KEGG pathway skl00071
Organism: Staphylococcus kloosii (Prokaryotes > Bacteria > Bacilli > Staphylococcus)
Derived from the reference map by orthology, which does not show that the pathway is active here.
Class: Metabolism > Lipid metabolism

[Reactions]
- (S)-3-Hydroxyhexadecanoyl-CoA <=> 3-Oxopalmitoyl-CoA. (S)-3-Hydroxyhexadecanoyl-CoA + NAD+ <=> 3-Oxopalmitoyl-CoA + NADH + H+ (R04737, EC 1.1.1.35). Catalysed by 3-hydroxyacyl-CoA dehydrogenase: C7J89_02680.
- 3-Oxopalmitoyl-CoA <=> Tetradecanoyl-CoA + Acetyl-CoA. Tetradecanoyl-CoA + Acetyl-CoA <=> CoA + 3-Oxopalmitoyl-CoA (R03991, EC 2.3.1.16). Catalysed by acetyl-CoA acyltransferase: C7J89_02675.
- (S)-3-Hydroxytetradecanoyl-CoA <=> 3-Oxotetradecanoyl-CoA. (S)-3-Hydroxytetradecanoyl-CoA + NAD+ <=> 3-Oxotetradecanoyl-CoA + NADH (R04739, EC 1.1.1.35). Catalysed by 3-hydroxyacyl-CoA dehydrogenase: C7J89_02680.
- 3-Oxotetradecanoyl-CoA <=> Lauroyl-CoA + Acetyl-CoA. Lauroyl-CoA + Acetyl-CoA <=> CoA + 3-Oxotetradecanoyl-CoA (R03858, EC 2.3.1.16). Catalysed by acetyl-CoA acyltransferase: C7J89_02675.
- (S)-3-Hydroxydodecanoyl-CoA <=> 3-Oxododecanoyl-CoA. (S)-3-Hydroxydodecanoyl-CoA + NAD+ <=> 3-Oxododecanoyl-CoA + NADH + H+ (R04741, EC 1.1.1.35). Catalysed by 3-hydroxyacyl-CoA dehydrogenase: C7J89_02680.
- 3-Oxododecanoyl-CoA <=> Decanoyl-CoA + Acetyl-CoA. Decanoyl-CoA + Acetyl-CoA <=> CoA + 3-Oxododecanoyl-CoA (R04742, EC 2.3.1.16). Catalysed by acetyl-CoA acyltransferase: C7J89_02675.
- (S)-Hydroxydecanoyl-CoA <=> 3-Oxodecanoyl-CoA. (S)-Hydroxydecanoyl-CoA + NAD+ <=> 3-Oxodecanoyl-CoA + NADH + H+ (R04743, EC 1.1.1.35). Catalysed by 3-hydroxyacyl-CoA dehydrogenase: C7J89_02680.
- 3-Oxodecanoyl-CoA <=> Octanoyl-CoA + Acetyl-CoA. Octanoyl-CoA + Acetyl-CoA <=> CoA + 3-Oxodecanoyl-CoA (R03778, EC 2.3.1.16). Catalysed by acetyl-CoA acyltransferase: C7J89_02675.
- (S)-3-Hydroxyoctanoyl-CoA <=> 3-Oxooctanoyl-CoA. (S)-3-Hydroxyoctanoyl-CoA + NAD+ <=> 3-Oxooctanoyl-CoA + NADH + H+ (R04745, EC 1.1.1.35). Catalysed by 3-hydroxyacyl-CoA dehydrogenase: C7J89_02680.
- 3-Oxooctanoyl-CoA <=> Hexanoyl-CoA + Acetyl-CoA. Hexanoyl-CoA + Acetyl-CoA <=> CoA + 3-Oxooctanoyl-CoA (R04747, EC 2.3.1.16). Catalysed by acetyl-CoA acyltransferase: C7J89_02675.
- (S)-Hydroxyhexanoyl-CoA <=> 3-Oxohexanoyl-CoA. (S)-Hydroxyhexanoyl-CoA + NAD+ <=> 3-Oxohexanoyl-CoA + NADH + H+ (R04748, EC 1.1.1.35). Catalysed by 3-hydroxyacyl-CoA dehydrogenase: C7J89_02680.
- 3-Oxohexanoyl-CoA <=> Butanoyl-CoA + Acetyl-CoA. Acetyl-CoA + Butanoyl-CoA <=> CoA + 3-Oxohexanoyl-CoA (R01177, EC 2.3.1.16, 2.3.1.9). Catalysed by acetyl-CoA C-acetyltransferase: C7J89_03500, C7J89_12590; acetyl-CoA acyltransferase: C7J89_02675.
- (S)-3-Hydroxybutanoyl-CoA <=> Acetoacetyl-CoA. (S)-3-Hydroxybutanoyl-CoA + NAD+ <=> Acetoacetyl-CoA + NADH + H+ (R01975, EC 1.1.1.35). Catalysed by 3-hydroxyacyl-CoA dehydrogenase: C7J89_02680.
- Acetoacetyl-CoA <=> Acetyl-CoA. 2 Acetyl-CoA <=> CoA + Acetoacetyl-CoA (R00238, EC 2.3.1.16, 2.3.1.9). Catalysed by acetyl-CoA C-acetyltransferase: C7J89_03500, C7J89_12590; acetyl-CoA acyltransferase: C7J89_02675.
- Hexadecanoic acid <=> Palmitoyl-CoA. ATP + Hexadecanoic acid + CoA <=> AMP + Palmitoyl-CoA + Diphosphate (R01280, EC 6.2.1.3). Catalysed by long-chain-fatty-acid---CoA ligase: C7J89_02690, C7J89_12595.
- Glutaryl-CoA => Crotonoyl-CoA. Glutaryl-CoA + FAD <=> FADH2 + Crotonoyl-CoA + CO2 (R02487, EC 1.3.8.6). Catalysed by glutaryl-CoA dehydrogenase: C7J89_02685.
- Primary alcohol <=> Aldehyde. Primary alcohol + NAD+ <=> Aldehyde + NADH + H+ (R00623, EC 1.1.1.1). Catalysed by S-(hydroxymethyl)glutathione dehydrogenase / alcohol dehydrogenase: C7J89_01120.
- Aldehyde <=> Fatty acid. Aldehyde + NAD+ + H2O <=> Fatty acid + NADH + H+ (R00631, EC 1.2.1.3). Catalysed by aldehyde dehydrogenase (NAD+): C7J89_02190, C7J89_05365.

[Compounds on the reference map, across all species]
CoA; Acetyl-CoA; Aldehyde; Butanoyl-CoA; Palmitoyl-CoA; Fatty acid; Primary alcohol; Acyl-carrier protein; Hexadecanoic acid; Acetoacetyl-CoA; Reduced rubredoxin; Oxidized rubredoxin; Glutarate; Hexadecanal; Glutaryl-CoA; Long-chain fatty acid; 1-Hexadecanol; Crotonoyl-CoA; (S)-3-Hydroxybutanoyl-CoA; Alkane; Lauroyl-CoA; Octanoyl-CoA; Tetradecanoyl-CoA; L-Palmitoylcarnitine; 2-trans-Dodecenoyl-CoA; omega-Hydroxy fatty acid; (R)-3-Hydroxybutanoyl-CoA; alpha-Hydroxy fatty acid; (S)-3-Hydroxyhexadecanoyl-CoA; 3-Oxopalmitoyl-CoA; (S)-3-Hydroxytetradecanoyl-CoA; 3-Oxotetradecanoyl-CoA; (S)-3-Hydroxydodecanoyl-CoA; 3-Oxododecanoyl-CoA; (S)-Hydroxydecanoyl-CoA; 3-Oxodecanoyl-CoA; (S)-3-Hydroxyoctanoyl-CoA; 3-Oxooctanoyl-CoA; (S)-Hydroxyhexanoyl-CoA; 3-Oxohexanoyl-CoA; Hexanoyl-CoA; trans-Hex-2-enoyl-CoA; trans-Hexadec-2-enoyl-CoA; trans-Tetradec-2-enoyl-CoA; Decanoyl-CoA; trans-Dec-2-enoyl-CoA; trans-Oct-2-enoyl-CoA; trans,cis-Lauro-2,6-dienoyl-CoA; cis,cis-3,6-Dodecadienoyl-CoA; Long-chain acyl-[acyl-carrier protein]

[Modules complete in this genome]
- beta-Oxidation, acyl-CoA synthesis (M00086)

[Related pathways]
- Citrate cycle (TCA cycle); Fatty acid biosynthesis; Glycerolipid metabolism; Glyoxylate and dicarboxylate metabolism; Butanoate metabolism
